# Zpz_sc07122.1.g00010.1.am.mk targets (part 11 of 14)

Organism: Zoysia pacifica
Source: PlantRegMap

Genes with the motif in their promoter, continued:
Zpz_sc01976.1.g00090.1.sm.mkhc, Zpz_sc01977.1.g00050.1.sm.mk, Zpz_sc01978.1.g00050.1.sm.mk, Zpz_sc01978.1.g00120.1.sm.mkhc, Zpz_sc01979.1.g00020.1.am.mk, Zpz_sc01979.1.g00040.1.am.mk, Zpz_sc01979.1.g00070.1.am.mk, Zpz_sc01979.1.g00150.1.am.mk, Zpz_sc01981.1.g00010.1.am.mk, Zpz_sc01982.1.g00050.1.sm.mkhc, Zpz_sc01982.1.g00060.1.am.mk, Zpz_sc01982.1.g00100.1.am.mk, Zpz_sc01983.1.g00050.1.sm.mk, Zpz_sc01986.1.g00020.1.sm.mk, Zpz_sc01986.1.g00030.1.sm.mkhc, Zpz_sc01986.1.g00070.1.am.mk, Zpz_sc01987.1.g00080.1.sm.mk, Zpz_sc01987.1.g00090.1.sm.mkhc, Zpz_sc01987.1.g00100.1.sm.mk, Zpz_sc01988.1.g00010.1.am.mk, Zpz_sc01988.1.g00050.1.sm.mkhc, Zpz_sc01988.1.g00130.1.sm.mkhc, Zpz_sc01988.1.g00140.1.am.mk, Zpz_sc01989.1.g00030.1.es.mkhc, Zpz_sc01990.1.g00020.1.am.mk,
Zpz_sc01990.1.g00060.1.sm.mk, Zpz_sc01990.1.g00110.1.sm.mkhc, Zpz_sc01992.1.g00030.1.sm.mkhc, Zpz_sc01993.1.g00050.1.sm.mkhc, Zpz_sc01994.1.g00030.1.am.mk, Zpz_sc01995.1.g00110.1.sm.mkhc, Zpz_sc01996.1.g00040.1.sm.mkhc, Zpz_sc01996.1.g00130.1.am.mk, Zpz_sc01996.1.g00140.1.am.mk, Zpz_sc01998.1.g00040.1.am.mk, Zpz_sc01998.1.g00060.1.am.mk, Zpz_sc01998.1.g00090.1.am.mk, Zpz_sc01999.1.g00040.1.sm.mkhc, Zpz_sc01999.1.g00070.1.sm.mkhc, Zpz_sc02000.1.g00020.1.am.mk, Zpz_sc02003.1.g00010.1.am.mk, Zpz_sc02003.1.g00020.1.am.mk, Zpz_sc02003.1.g00040.1.am.mk, Zpz_sc02003.1.g00070.1.am.mkhc, Zpz_sc02003.1.g00110.1.sm.mk, Zpz_sc02003.1.g00120.1.sm.mkhc, Zpz_sc02004.1.g00050.1.am.mk, Zpz_sc02006.1.g00030.1.sm.mkhc, Zpz_sc02006.1.g00140.1.am.mk, Zpz_sc02007.1.g00010.1.sm.mk,
Zpz_sc02007.1.g00040.1.sm.mkhc, Zpz_sc02007.1.g00070.1.sm.mkhc, Zpz_sc02007.1.g00100.1.am.mk, Zpz_sc02008.1.g00030.1.am.mk, Zpz_sc02009.1.g00040.1.am.mk, Zpz_sc02009.1.g00070.1.sm.mkhc, Zpz_sc02009.1.g00080.1.sm.mkhc, Zpz_sc02009.1.g00090.1.sm.mk, Zpz_sc02009.1.g00140.1.sm.mk, Zpz_sc02009.1.g00170.1.sm.mkhc, Zpz_sc02011.1.g00080.1.sm.mk, Zpz_sc02012.1.g00020.1.sm.mkhc, Zpz_sc02012.1.g00110.1.sm.mkhc, Zpz_sc02012.1.g00170.1.sm.mkhc, Zpz_sc02012.1.g00180.1.sm.mk, Zpz_sc02012.1.g00190.1.sm.mk, Zpz_sc02013.1.g00010.1.sm.mkhc, Zpz_sc02013.1.g00070.1.am.mk, Zpz_sc02013.1.g00080.1.sm.mk, Zpz_sc02013.1.g00140.1.es.mkhc, Zpz_sc02013.1.g00150.1.sm.mkhc, Zpz_sc02013.1.g00160.1.am.mkhc, Zpz_sc02013.1.g00190.1.sm.mkhc, Zpz_sc02014.1.g00010.1.sm.mk, Zpz_sc02014.1.g00030.1.am.mkhc,
Zpz_sc02014.1.g00070.1.sm.mk, Zpz_sc02016.1.g00020.1.sm.mkhc, Zpz_sc02016.1.g00030.1.sm.mk, Zpz_sc02016.1.g00130.1.sm.mkhc, Zpz_sc02016.1.g00180.1.sm.mkhc, Zpz_sc02016.1.g00190.1.sm.mk, Zpz_sc02017.1.g00020.1.sm.mkhc, Zpz_sc02018.1.g00030.1.am.mk, Zpz_sc02020.1.g00010.1.sm.mkhc, Zpz_sc02020.1.g00030.1.am.mk, Zpz_sc02020.1.g00040.1.am.mk, Zpz_sc02021.1.g00050.1.sm.mkhc, Zpz_sc02021.1.g00070.1.sm.mkhc, Zpz_sc02022.1.g00010.1.am.mk, Zpz_sc02022.1.g00020.1.sm.mk, Zpz_sc02023.1.g00010.1.am.mk, Zpz_sc02023.1.g00070.1.sm.mkhc, Zpz_sc02024.1.g00030.1.am.mk, Zpz_sc02025.1.g00020.1.sm.mkhc, Zpz_sc02025.1.g00030.1.am.mk, Zpz_sc02025.1.g00040.1.sm.mk, Zpz_sc02025.1.g00060.1.am.mk, Zpz_sc02025.1.g00080.1.sm.mkhc, Zpz_sc02026.1.g00070.1.am.mkhc, Zpz_sc02026.1.g00130.1.sm.mkhc,
Zpz_sc02028.1.g00040.1.sm.mk, Zpz_sc02028.1.g00050.1.am.mkhc, Zpz_sc02032.1.g00150.1.am.mkhc, Zpz_sc02032.1.g00170.1.sm.mk, Zpz_sc02032.1.g00180.1.am.mkhc, Zpz_sc02033.1.g00030.1.sm.mk, Zpz_sc02033.1.g00040.1.am.mkhc, Zpz_sc02033.1.g00060.1.am.mk, Zpz_sc02034.1.g00010.1.am.mkhc, Zpz_sc02035.1.g00040.1.am.mk, Zpz_sc02036.1.g00050.1.es.mkhc, Zpz_sc02036.1.g00070.1.sm.mkhc, Zpz_sc02036.1.g00080.1.sm.mkhc, Zpz_sc02036.1.g00110.1.am.mk, Zpz_sc02036.1.g00120.1.sm.mk, Zpz_sc02036.1.g00140.1.sm.mk, Zpz_sc02037.1.g00010.1.sm.mk, Zpz_sc02037.1.g00090.1.sm.mk, Zpz_sc02038.1.g00010.1.am.mk, Zpz_sc02040.1.g00070.1.sm.mkhc, Zpz_sc02040.1.g00090.1.sm.mk, Zpz_sc02041.1.g00060.1.am.mk, Zpz_sc02041.1.g00070.1.am.mk, Zpz_sc02041.1.g00090.1.am.mk, Zpz_sc02041.1.g00110.1.am.mk,
Zpz_sc02041.1.g00120.1.sm.mk, Zpz_sc02041.1.g00130.1.sm.mk, Zpz_sc02043.1.g00040.1.am.mk, Zpz_sc02044.1.g00100.1.sm.mk, Zpz_sc02044.1.g00110.1.sm.mk, Zpz_sc02045.1.g00140.1.am.mk, Zpz_sc02045.1.g00150.1.sm.mk, Zpz_sc02045.1.g00170.1.am.mk, Zpz_sc02047.1.g00030.1.sm.mkhc, Zpz_sc02047.1.g00050.1.am.mkhc, Zpz_sc02048.1.g00090.1.am.mk, Zpz_sc02048.1.g00100.1.sm.mkhc, Zpz_sc02050.1.g00120.1.am.mk, Zpz_sc02051.1.g00010.1.am.mk, Zpz_sc02051.1.g00020.1.am.mkhc, Zpz_sc02051.1.g00050.1.sm.mkhc, Zpz_sc02052.1.g00010.1.am.mk, Zpz_sc02052.1.g00020.1.sm.mkhc, Zpz_sc02052.1.g00090.1.sm.mk, Zpz_sc02052.1.g00100.1.am.mk, Zpz_sc02054.1.g00050.1.sm.mk, Zpz_sc02054.1.g00060.1.am.mk, Zpz_sc02054.1.g00100.1.sm.mk, Zpz_sc02055.1.g00020.1.am.mk, Zpz_sc02056.1.g00020.1.sm.mkhc,
Zpz_sc02056.1.g00040.1.am.mk, Zpz_sc02057.1.g00090.1.sm.mkhc, Zpz_sc02059.1.g00040.1.am.mk, Zpz_sc02059.1.g00070.1.sm.mkhc, Zpz_sc02059.1.g00080.1.am.mk, Zpz_sc02059.1.g00100.1.am.mk, Zpz_sc02060.1.g00030.1.sm.mk, Zpz_sc02060.1.g00060.1.sm.mkhc, Zpz_sc02061.1.g00020.1.am.mkhc, Zpz_sc02061.1.g00030.1.am.mk, Zpz_sc02063.1.g00030.1.am.mkhc, Zpz_sc02064.1.g00020.1.am.mk, Zpz_sc02065.1.g00020.1.am.mkhc, Zpz_sc02065.1.g00030.1.am.mkhc, Zpz_sc02066.1.g00060.1.sm.mk, Zpz_sc02066.1.g00070.1.sm.mkhc, Zpz_sc02066.1.g00080.1.am.mk, Zpz_sc02066.1.g00090.1.sm.mk, Zpz_sc02067.1.g00070.1.am.mk, Zpz_sc02067.1.g00080.1.sm.mkhc, Zpz_sc02067.1.g00110.1.sm.mkhc, Zpz_sc02068.1.g00070.1.sm.mkhc, Zpz_sc02069.1.g00040.1.sm.mkhc, Zpz_sc02069.1.g00140.1.am.mkhc, Zpz_sc02071.1.g00040.1.am.mk,
Zpz_sc02071.1.g00050.1.sm.mkhc, Zpz_sc02071.1.g00080.1.am.mkhc, Zpz_sc02071.1.g00090.1.am.mkhc, Zpz_sc02072.1.g00060.1.sm.mkhc, Zpz_sc02072.1.g00090.1.sm.mkhc, Zpz_sc02072.1.g00100.1.sm.mkhc, Zpz_sc02073.1.g00050.1.am.mk, Zpz_sc02073.1.g00060.1.sm.mkhc, Zpz_sc02073.1.g00080.1.sm.mkhc, Zpz_sc02074.1.g00100.1.sm.mk, Zpz_sc02074.1.g00120.1.sm.mk, Zpz_sc02074.1.g00130.1.am.mk, Zpz_sc02075.1.g00160.1.sm.mk, Zpz_sc02075.1.g00170.1.sm.mkhc, Zpz_sc02075.1.g00180.1.sm.mk, Zpz_sc02076.1.g00010.1.am.mk, Zpz_sc02076.1.g00030.1.am.mk, Zpz_sc02076.1.g00040.1.sm.mkhc, Zpz_sc02077.1.g00130.1.sm.mkhc, Zpz_sc02078.1.g00050.1.sm.mk, Zpz_sc02078.1.g00060.1.sm.mk, Zpz_sc02079.1.g00050.1.sm.mk, Zpz_sc02080.1.g00050.1.am.mk, Zpz_sc02080.1.g00060.1.sm.mkhc, Zpz_sc02080.1.g00080.1.sm.mk,
Zpz_sc02080.1.g00090.1.sm.mkhc, Zpz_sc02080.1.g00100.1.am.mk, Zpz_sc02082.1.g00070.1.sm.mk, Zpz_sc02083.1.g00040.1.sm.mk, Zpz_sc02083.1.g00150.1.am.mk, Zpz_sc02083.1.g00160.1.am.mk, Zpz_sc02084.1.g00040.1.sm.mkhc, Zpz_sc02084.1.g00050.1.am.mk, Zpz_sc02084.1.g00060.1.am.mkhc, Zpz_sc02084.1.g00070.1.am.mkhc, Zpz_sc02086.1.g00030.1.am.mk, Zpz_sc02088.1.g00100.1.sm.mkhc, Zpz_sc02088.1.g00130.1.am.mk, Zpz_sc02088.1.g00150.1.sm.mk, Zpz_sc02088.1.g00190.1.sm.mk, Zpz_sc02089.1.g00080.1.sm.mkhc, Zpz_sc02090.1.g00030.1.sm.mkhc, Zpz_sc02090.1.g00040.1.sm.mkhc, Zpz_sc02091.1.g00010.1.sm.mkhc, Zpz_sc02091.1.g00020.1.am.mk, Zpz_sc02091.1.g00030.1.am.mk, Zpz_sc02091.1.g00070.1.am.mk, Zpz_sc02091.1.g00080.1.am.mk, Zpz_sc02092.1.g00060.1.sm.mkhc, Zpz_sc02092.1.g00160.1.am.mk,
Zpz_sc02092.1.g00170.1.sm.mkhc, Zpz_sc02093.1.g00020.1.sm.mkhc, Zpz_sc02093.1.g00030.1.am.mk, Zpz_sc02093.1.g00090.1.sm.mk, Zpz_sc02094.1.g00020.1.sm.mkhc, Zpz_sc02094.1.g00060.1.sm.mk, Zpz_sc02095.1.g00020.1.am.mk, Zpz_sc02095.1.g00060.1.es.mkhc, Zpz_sc02095.1.g00140.1.sm.mkhc, Zpz_sc02095.1.g00160.1.am.mk, Zpz_sc02095.1.g00170.1.sm.mk, Zpz_sc02097.1.g00020.1.sm.mkhc, Zpz_sc02097.1.g00050.1.am.mk, Zpz_sc02097.1.g00090.1.sm.mk, Zpz_sc02098.1.g00020.1.sm.mkhc, Zpz_sc02098.1.g00050.1.am.mkhc, Zpz_sc02098.1.g00080.1.sm.mk, Zpz_sc02099.1.g00070.1.am.mk, Zpz_sc02100.1.g00050.1.sm.mkhc, Zpz_sc02100.1.g00060.1.am.mk, Zpz_sc02100.1.g00080.1.sm.mk, Zpz_sc02101.1.g00010.1.am.mk, Zpz_sc02101.1.g00050.1.am.mk, Zpz_sc02101.1.g00060.1.am.mk, Zpz_sc02102.1.g00060.1.sm.mkhc,
Zpz_sc02102.1.g00070.1.sm.mkhc, Zpz_sc02102.1.g00080.1.am.mk, Zpz_sc02102.1.g00100.1.sm.mkhc, Zpz_sc02102.1.g00110.1.am.mk, Zpz_sc02102.1.g00130.1.sm.mk, Zpz_sc02102.1.g00140.1.am.mk, Zpz_sc02106.1.g00080.1.sm.mkhc, Zpz_sc02106.1.g00120.1.sm.mkhc, Zpz_sc02108.1.g00020.1.sm.mkhc, Zpz_sc02108.1.g00030.1.am.mk, Zpz_sc02108.1.g00050.1.am.mkhc, Zpz_sc02108.1.g00060.1.am.mk, Zpz_sc02108.1.g00110.1.sm.mkhc, Zpz_sc02109.1.g00080.1.sm.mkhc, Zpz_sc02109.1.g00100.1.am.mk, Zpz_sc02109.1.g00120.1.sm.mk, Zpz_sc02110.1.g00080.1.sm.mk, Zpz_sc02110.1.g00090.1.am.mk, Zpz_sc02110.1.g00150.1.am.mk, Zpz_sc02111.1.g00100.1.am.mk, Zpz_sc02112.1.g00020.1.am.mkhc, Zpz_sc02113.1.g00010.1.sm.mk, Zpz_sc02113.1.g00130.1.am.mk, Zpz_sc02114.1.g00090.1.am.mkhc, Zpz_sc02115.1.g00050.1.sm.mkhc,
Zpz_sc02116.1.g00080.1.sm.mkhc, Zpz_sc02116.1.g00090.1.sm.mk, Zpz_sc02116.1.g00110.1.sm.mk, Zpz_sc02117.1.g00010.1.am.mk, Zpz_sc02117.1.g00030.1.am.mk, Zpz_sc02117.1.g00050.1.sm.mkhc, Zpz_sc02117.1.g00170.1.am.mk, Zpz_sc02118.1.g00020.1.am.mkhc, Zpz_sc02118.1.g00040.1.sm.mkhc, Zpz_sc02118.1.g00050.1.sm.mk, Zpz_sc02118.1.g00090.1.sm.mkhc, Zpz_sc02118.1.g00100.1.sm.mkhc, Zpz_sc02118.1.g00150.1.sm.mkhc, Zpz_sc02118.1.g00160.1.am.mk, Zpz_sc02118.1.g00180.1.am.mk, Zpz_sc02119.1.g00010.1.am.mk, Zpz_sc02121.1.g00090.1.am.mk, Zpz_sc02122.1.g00020.1.am.mk, Zpz_sc02122.1.g00050.1.sm.mk, Zpz_sc02122.1.g00070.1.sm.mk, Zpz_sc02122.1.g00080.1.sm.mk, Zpz_sc02124.1.g00020.1.sm.mkhc, Zpz_sc02124.1.g00080.1.sm.mk, Zpz_sc02124.1.g00110.1.sm.mk, Zpz_sc02125.1.g00020.1.am.mk,
Zpz_sc02125.1.g00070.1.am.mk, Zpz_sc02125.1.g00080.1.am.mk, Zpz_sc02126.1.g00050.1.sm.mkhc, Zpz_sc02126.1.g00060.1.sm.mkhc, Zpz_sc02126.1.g00090.1.sm.mk, Zpz_sc02126.1.g00110.1.am.mk, Zpz_sc02127.1.g00050.1.am.mk, Zpz_sc02127.1.g00110.1.sm.mkhc, Zpz_sc02128.1.g00010.1.sm.mk, Zpz_sc02129.1.g00010.1.am.mk, Zpz_sc02130.1.g00030.1.sm.mkhc, Zpz_sc02130.1.g00100.1.sm.mkhc, Zpz_sc02130.1.g00130.1.am.mkhc, Zpz_sc02131.1.g00070.1.am.mkhc, Zpz_sc02131.1.g00080.1.sm.mk, Zpz_sc02131.1.g00100.1.sm.mk, Zpz_sc02131.1.g00120.1.sm.mk, Zpz_sc02132.1.g00030.1.am.mk, Zpz_sc02132.1.g00050.1.am.mk, Zpz_sc02132.1.g00120.1.sm.mkhc, Zpz_sc02133.1.g00010.1.am.mk, Zpz_sc02133.1.g00020.1.am.mk, Zpz_sc02133.1.g00100.1.sm.mkhc, Zpz_sc02133.1.g00130.1.sm.mk, Zpz_sc02133.1.g00140.1.am.mkhc,
Zpz_sc02135.1.g00020.1.sm.mk, Zpz_sc02136.1.g00030.1.am.mk, Zpz_sc02137.1.g00030.1.sm.mk, Zpz_sc02137.1.g00110.1.am.mk, Zpz_sc02137.1.g00120.1.am.mk, Zpz_sc02138.1.g00010.1.am.mk, Zpz_sc02138.1.g00030.1.am.mkhc, Zpz_sc02138.1.g00040.1.sm.mkhc, Zpz_sc02138.1.g00060.1.sm.mkhc, Zpz_sc02139.1.g00010.1.am.mk, Zpz_sc02141.1.g00090.1.am.mk, Zpz_sc02141.1.g00100.1.am.mk, Zpz_sc02142.1.g00060.1.sm.mk, Zpz_sc02143.1.g00020.1.am.mk, Zpz_sc02143.1.g00030.1.sm.mk, Zpz_sc02144.1.g00120.1.sm.mk, Zpz_sc02144.1.g00130.1.sm.mkhc, Zpz_sc02144.1.g00150.1.am.mk, Zpz_sc02144.1.g00160.1.am.mk, Zpz_sc02144.1.g00170.1.sm.mkhc, Zpz_sc02146.1.g00030.1.sm.mkhc, Zpz_sc02146.1.g00040.1.sm.mk, Zpz_sc02146.1.g00050.1.am.mkhc, Zpz_sc02146.1.g00090.1.am.mkhc, Zpz_sc02147.1.g00010.1.sm.mk,
Zpz_sc02147.1.g00020.1.sm.mk, Zpz_sc02147.1.g00040.1.am.mk, Zpz_sc02148.1.g00050.1.sm.mk, Zpz_sc02150.1.g00020.1.sm.mkhc, Zpz_sc02153.1.g00020.1.sm.mk, Zpz_sc02153.1.g00140.1.sm.mkhc, Zpz_sc02153.1.g00150.1.am.mk, Zpz_sc02154.1.g00010.1.sm.mkhc, Zpz_sc02155.1.g00020.1.sm.mkhc, Zpz_sc02155.1.g00060.1.sm.mk, Zpz_sc02155.1.g00150.1.sm.mkhc, Zpz_sc02155.1.g00160.1.sm.mk, Zpz_sc02156.1.g00010.1.sm.mkhc, Zpz_sc02156.1.g00070.1.am.mk, Zpz_sc02156.1.g00080.1.am.mk, Zpz_sc02156.1.g00100.1.am.mk, Zpz_sc02156.1.g00150.1.sm.mkhc, Zpz_sc02157.1.g00030.1.sm.mk, Zpz_sc02157.1.g00040.1.sm.mkhc, Zpz_sc02157.1.g00100.1.am.mkhc, Zpz_sc02159.1.g00050.1.sm.mkhc, Zpz_sc02159.1.g00110.1.sm.mk, Zpz_sc02159.1.g00120.1.am.mk, Zpz_sc02159.1.g00130.1.sm.mkhc, Zpz_sc02159.1.g00140.1.am.mk,
Zpz_sc02159.1.g00150.1.am.mkhc, Zpz_sc02160.1.g00040.1.am.mk, Zpz_sc02160.1.g00080.1.am.mkhc, Zpz_sc02161.1.g00020.1.am.mk, Zpz_sc02162.1.g00040.1.sm.mkhc, Zpz_sc02162.1.g00050.1.sm.mkhc, Zpz_sc02162.1.g00060.1.sm.mk, Zpz_sc02162.1.g00100.1.am.mk, Zpz_sc02164.1.g00050.1.sm.mkhc, Zpz_sc02166.1.g00060.1.sm.mk, Zpz_sc02166.1.g00070.1.sm.mk, Zpz_sc02167.1.g00110.1.am.mk, Zpz_sc02168.1.g00050.1.sm.mkhc, Zpz_sc02168.1.g00080.1.sm.mk, Zpz_sc02168.1.g00090.1.sm.mkhc, Zpz_sc02173.1.g00070.1.am.mk, Zpz_sc02174.1.g00120.1.sm.mk, Zpz_sc02178.1.g00010.1.am.mk, Zpz_sc02179.1.g00040.1.sm.mkhc, Zpz_sc02180.1.g00060.1.sm.mk, Zpz_sc02181.1.g00010.1.sm.mk, Zpz_sc02181.1.g00070.1.am.mk, Zpz_sc02181.1.g00080.1.am.mk, Zpz_sc02181.1.g00100.1.sm.mkhc, Zpz_sc02181.1.g00110.1.sm.mkhc,
Zpz_sc02182.1.g00010.1.sm.mkhc, Zpz_sc02182.1.g00040.1.am.mk, Zpz_sc02182.1.g00090.1.sm.mkhc, Zpz_sc02182.1.g00100.1.sm.mkhc, Zpz_sc02183.1.g00110.1.am.mk, Zpz_sc02185.1.g00040.1.sm.mkhc, Zpz_sc02185.1.g00050.1.sm.mkhc, Zpz_sc02185.1.g00100.1.sm.mkhc, Zpz_sc02186.1.g00030.1.sm.mk, Zpz_sc02186.1.g00040.1.sm.mkhc, Zpz_sc02188.1.g00050.1.sm.mkhc, Zpz_sc02189.1.g00040.1.sm.mkhc, Zpz_sc02189.1.g00070.1.sm.mkhc, Zpz_sc02190.1.g00040.1.sm.mkhc, Zpz_sc02190.1.g00100.1.sm.mk, Zpz_sc02190.1.g00120.1.sm.mkhc, Zpz_sc02190.1.g00130.1.sm.mkhc, Zpz_sc02191.1.g00020.1.sm.mkhc, Zpz_sc02191.1.g00120.1.am.mkhc, Zpz_sc02192.1.g00010.1.sm.mkhc, Zpz_sc02193.1.g00010.1.am.mk, Zpz_sc02193.1.g00070.1.sm.mkhc, Zpz_sc02193.1.g00080.1.am.mk, Zpz_sc02196.1.g00040.1.am.mk, Zpz_sc02197.1.g00010.1.am.mk,
Zpz_sc02197.1.g00080.1.sm.mk, Zpz_sc02197.1.g00100.1.sm.mk, Zpz_sc02198.1.g00050.1.am.mk, Zpz_sc02198.1.g00070.1.am.mk, Zpz_sc02200.1.g00030.1.am.mk, Zpz_sc02200.1.g00040.1.am.mk, Zpz_sc02201.1.g00030.1.am.mk, Zpz_sc02201.1.g00050.1.sm.mk, Zpz_sc02202.1.g00010.1.am.mk, Zpz_sc02202.1.g00040.1.sm.mkhc, Zpz_sc02203.1.g00020.1.am.mkhc, Zpz_sc02204.1.g00050.1.sm.mkhc, Zpz_sc02204.1.g00090.1.sm.mkhc, Zpz_sc02204.1.g00100.1.sm.mk, Zpz_sc02204.1.g00110.1.sm.mkhc, Zpz_sc02206.1.g00020.1.sm.mk, Zpz_sc02206.1.g00070.1.sm.mkhc, Zpz_sc02206.1.g00080.1.am.mk, Zpz_sc02206.1.g00100.1.am.mkhc, Zpz_sc02206.1.g00110.1.am.mk, Zpz_sc02207.1.g00040.1.sm.mkhc, Zpz_sc02207.1.g00070.1.am.mk, Zpz_sc02207.1.g00090.1.sm.mk, Zpz_sc02207.1.g00100.1.am.mk, Zpz_sc02209.1.g00070.1.sm.mkhc,
Zpz_sc02210.1.g00060.1.sm.mk, Zpz_sc02213.1.g00040.1.sm.mk, Zpz_sc02213.1.g00050.1.sm.mkhc, Zpz_sc02214.1.g00030.1.sm.mk, Zpz_sc02214.1.g00040.1.sm.mkhc, Zpz_sc02215.1.g00020.1.sm.mkhc, Zpz_sc02215.1.g00060.1.sm.mk, Zpz_sc02217.1.g00020.1.am.mk, Zpz_sc02218.1.g00030.1.sm.mk, Zpz_sc02218.1.g00040.1.sm.mkhc, Zpz_sc02218.1.g00070.1.sm.mkhc, Zpz_sc02218.1.g00080.1.am.mkhc, Zpz_sc02218.1.g00090.1.sm.mkhc, Zpz_sc02218.1.g00120.1.sm.mk, Zpz_sc02219.1.g00030.1.sm.mkhc, Zpz_sc02219.1.g00040.1.sm.mkhc, Zpz_sc02220.1.g00010.1.am.mk, Zpz_sc02220.1.g00020.1.sm.mk, Zpz_sc02220.1.g00030.1.sm.mkhc, Zpz_sc02220.1.g00050.1.am.mkhc, Zpz_sc02220.1.g00060.1.am.mkhc, Zpz_sc02223.1.g00060.1.sm.mk, Zpz_sc02223.1.g00090.1.am.mk, Zpz_sc02226.1.g00060.1.sm.mkhc, Zpz_sc02227.1.g00020.1.sm.mkhc,
Zpz_sc02227.1.g00030.1.sm.mkhc, Zpz_sc02227.1.g00040.1.sm.mk, Zpz_sc02227.1.g00080.1.sm.mkhc, Zpz_sc02227.1.g00090.1.sm.mk, Zpz_sc02227.1.g00120.1.am.mk, Zpz_sc02228.1.g00050.1.am.mkhc, Zpz_sc02228.1.g00090.1.am.mk, Zpz_sc02229.1.g00050.1.sm.mk, Zpz_sc02229.1.g00070.1.sm.mk, Zpz_sc02229.1.g00100.1.am.mk, Zpz_sc02230.1.g00020.1.sm.mk, Zpz_sc02231.1.g00080.1.sm.mkhc, Zpz_sc02231.1.g00110.1.am.mk, Zpz_sc02231.1.g00120.1.am.mk, Zpz_sc02232.1.g00090.1.am.mk, Zpz_sc02232.1.g00100.1.es.mkhc, Zpz_sc02233.1.g00020.1.sm.mkhc, Zpz_sc02234.1.g00030.1.sm.mkhc, Zpz_sc02235.1.g00020.1.am.mk, Zpz_sc02235.1.g00030.1.sm.mkhc, Zpz_sc02235.1.g00040.1.am.mk, Zpz_sc02235.1.g00110.1.am.mk, Zpz_sc02235.1.g00120.1.sm.mkhc, Zpz_sc02236.1.g00030.1.am.mk, Zpz_sc02237.1.g00040.1.sm.mkhc,
Zpz_sc02238.1.g00040.1.sm.mkhc, Zpz_sc02238.1.g00090.1.am.mk, Zpz_sc02239.1.g00040.1.am.mk, Zpz_sc02239.1.g00050.1.am.mk, Zpz_sc02239.1.g00060.1.am.mkhc, Zpz_sc02240.1.g00010.1.sm.mk, Zpz_sc02240.1.g00030.1.sm.mkhc, Zpz_sc02240.1.g00060.1.am.mkhc, Zpz_sc02240.1.g00070.1.sm.mk, Zpz_sc02241.1.g00040.1.sm.mk, Zpz_sc02242.1.g00010.1.sm.mk, Zpz_sc02242.1.g00030.1.sm.mk, Zpz_sc02242.1.g00090.1.sm.mk, Zpz_sc02243.1.g00090.1.am.mk, Zpz_sc02243.1.g00100.1.sm.mk, Zpz_sc02243.1.g00110.1.sm.mkhc, Zpz_sc02243.1.g00140.1.sm.mkhc, Zpz_sc02243.1.g00160.1.sm.mk, Zpz_sc02244.1.g00080.1.sm.mk, Zpz_sc02244.1.g00090.1.sm.mk, Zpz_sc02245.1.g00100.1.sm.mkhc, Zpz_sc02246.1.g00010.1.sm.mk, Zpz_sc02247.1.g00030.1.am.mk, Zpz_sc02247.1.g00040.1.sm.mkhc, Zpz_sc02247.1.g00100.1.sm.mkhc,
Zpz_sc02250.1.g00010.1.sm.mkhc, Zpz_sc02250.1.g00030.1.sm.mkhc, Zpz_sc02250.1.g00110.1.sm.mk, Zpz_sc02251.1.g00010.1.am.mk, Zpz_sc02252.1.g00010.1.am.mk, Zpz_sc02252.1.g00020.1.sm.mkhc, Zpz_sc02252.1.g00130.1.sm.mkhc, Zpz_sc02254.1.g00050.1.am.mk, Zpz_sc02254.1.g00060.1.sm.mk, Zpz_sc02254.1.g00120.1.am.mk, Zpz_sc02254.1.g00150.1.am.mk, Zpz_sc02256.1.g00030.1.sm.mkhc, Zpz_sc02256.1.g00100.1.sm.mkhc, Zpz_sc02256.1.g00140.1.sm.mkhc, Zpz_sc02257.1.g00050.1.sm.mk, Zpz_sc02258.1.g00010.1.am.mk, Zpz_sc02258.1.g00090.1.am.mk, Zpz_sc02259.1.g00020.1.sm.mkhc, Zpz_sc02259.1.g00040.1.am.mk, Zpz_sc02259.1.g00050.1.sm.mk, Zpz_sc02259.1.g00090.1.sm.mkhc, Zpz_sc02259.1.g00100.1.sm.mk, Zpz_sc02259.1.g00130.1.am.mk, Zpz_sc02261.1.g00050.1.am.mkhc, Zpz_sc02262.1.g00020.1.sm.mkhc,
Zpz_sc02263.1.g00010.1.am.mk, Zpz_sc02265.1.g00050.1.am.mk, Zpz_sc02266.1.g00030.1.sm.mkhc, Zpz_sc02267.1.g00040.1.am.mk, Zpz_sc02268.1.g00040.1.am.mk, Zpz_sc02268.1.g00050.1.am.mk, Zpz_sc02269.1.g00080.1.am.mk, Zpz_sc02270.1.g00030.1.sm.mk, Zpz_sc02270.1.g00050.1.am.mk, Zpz_sc02271.1.g00070.1.am.mk, Zpz_sc02272.1.g00060.1.sm.mk, Zpz_sc02273.1.g00040.1.sm.mk, Zpz_sc02273.1.g00060.1.am.mk, Zpz_sc02274.1.g00050.1.am.mk, Zpz_sc02275.1.g00040.1.sm.mk, Zpz_sc02275.1.g00090.1.sm.mkhc, Zpz_sc02275.1.g00120.1.sm.mk, Zpz_sc02276.1.g00040.1.sm.mk, Zpz_sc02277.1.g00030.1.sm.mk, Zpz_sc02278.1.g00030.1.am.mkhc, Zpz_sc02278.1.g00040.1.sm.mkhc, Zpz_sc02278.1.g00070.1.am.mk, Zpz_sc02280.1.g00030.1.am.mkhc, Zpz_sc02280.1.g00080.1.am.mk, Zpz_sc02281.1.g00020.1.sm.mk,
Zpz_sc02284.1.g00010.1.sm.mkhc, Zpz_sc02285.1.g00010.1.sm.mk, Zpz_sc02285.1.g00020.1.sm.mkhc, Zpz_sc02290.1.g00060.1.am.mk, Zpz_sc02291.1.g00010.1.am.mk, Zpz_sc02291.1.g00060.1.sm.mkhc, Zpz_sc02292.1.g00060.1.am.mk, Zpz_sc02293.1.g00020.1.sm.mk, Zpz_sc02293.1.g00030.1.am.mk, Zpz_sc02293.1.g00060.1.am.mk, Zpz_sc02294.1.g00020.1.am.mk, Zpz_sc02296.1.g00010.1.sm.mkhc, Zpz_sc02298.1.g00040.1.am.mk, Zpz_sc02298.1.g00050.1.am.mk, Zpz_sc02298.1.g00060.1.am.mk, Zpz_sc02299.1.g00060.1.am.mk, Zpz_sc02301.1.g00020.1.sm.mkhc, Zpz_sc02302.1.g00070.1.sm.mk, Zpz_sc02302.1.g00140.1.am.mk, Zpz_sc02302.1.g00170.1.sm.mkhc, Zpz_sc02303.1.g00020.1.sm.mk, Zpz_sc02304.1.g00020.1.am.mk, Zpz_sc02306.1.g00070.1.am.mkhc, Zpz_sc02306.1.g00080.1.sm.mkhc, Zpz_sc02307.1.g00110.1.sm.mk,
Zpz_sc02307.1.g00120.1.am.mkhc, Zpz_sc02307.1.g00140.1.am.mk, Zpz_sc02307.1.g00150.1.sm.mk, Zpz_sc02307.1.g00180.1.sm.mk, Zpz_sc02309.1.g00010.1.am.mk, Zpz_sc02309.1.g00020.1.am.mk, Zpz_sc02310.1.g00010.1.sm.mkhc, Zpz_sc02310.1.g00040.1.sm.mk, Zpz_sc02312.1.g00020.1.am.mk, Zpz_sc02312.1.g00040.1.sm.mkhc, Zpz_sc02312.1.g00100.1.am.mk, Zpz_sc02313.1.g00040.1.am.mk, Zpz_sc02314.1.g00020.1.sm.mkhc, Zpz_sc02315.1.g00060.1.am.mkhc, Zpz_sc02316.1.g00110.1.am.mk, Zpz_sc02317.1.g00010.1.sm.mkhc, Zpz_sc02317.1.g00080.1.am.mk, Zpz_sc02317.1.g00130.1.sm.mk, Zpz_sc02319.1.g00110.1.sm.mk, Zpz_sc02319.1.g00120.1.sm.mk, Zpz_sc02320.1.g00010.1.sm.mk, Zpz_sc02321.1.g00010.1.am.mkhc, Zpz_sc02321.1.g00020.1.sm.mkhc, Zpz_sc02321.1.g00030.1.am.mkhc, Zpz_sc02323.1.g00020.1.am.mk,
Zpz_sc02323.1.g00030.1.am.mk, Zpz_sc02323.1.g00080.1.am.mk, Zpz_sc02323.1.g00100.1.am.mk, Zpz_sc02324.1.g00110.1.am.mkhc, Zpz_sc02325.1.g00050.1.am.mkhc, Zpz_sc02326.1.g00070.1.am.mkhc, Zpz_sc02328.1.g00020.1.am.mk, Zpz_sc02328.1.g00050.1.sm.mk, Zpz_sc02328.1.g00070.1.sm.mkhc, Zpz_sc02329.1.g00030.1.am.mk, Zpz_sc02329.1.g00040.1.sm.mkhc, Zpz_sc02330.1.g00060.1.sm.mkhc, Zpz_sc02330.1.g00080.1.am.mkhc, Zpz_sc02331.1.g00030.1.am.mk, Zpz_sc02331.1.g00060.1.sm.mk, Zpz_sc02331.1.g00070.1.sm.mkhc, Zpz_sc02333.1.g00030.1.sm.mk, Zpz_sc02333.1.g00040.1.sm.mkhc, Zpz_sc02333.1.g00080.1.es.mkhc, Zpz_sc02334.1.g00010.1.am.mk, Zpz_sc02334.1.g00020.1.sm.mkhc, Zpz_sc02336.1.g00090.1.am.mk, Zpz_sc02336.1.g00100.1.sm.mk, Zpz_sc02336.1.g00110.1.am.mk, Zpz_sc02338.1.g00020.1.am.mk,
Zpz_sc02339.1.g00020.1.am.mk, Zpz_sc02339.1.g00070.1.sm.mkhc, Zpz_sc02339.1.g00100.1.am.mk, Zpz_sc02339.1.g00110.1.sm.mkhc, Zpz_sc02342.1.g00020.1.sm.mkhc, Zpz_sc02343.1.g00020.1.am.mk, Zpz_sc02344.1.g00010.1.am.mk, Zpz_sc02344.1.g00040.1.sm.mkhc, Zpz_sc02344.1.g00080.1.sm.mkhc, Zpz_sc02346.1.g00040.1.sm.mkhc, Zpz_sc02346.1.g00090.1.sm.mkhc, Zpz_sc02346.1.g00120.1.sm.mkhc, Zpz_sc02347.1.g00020.1.am.mkhc, Zpz_sc02347.1.g00030.1.sm.mkhc, Zpz_sc02348.1.g00010.1.am.mk, Zpz_sc02348.1.g00050.1.am.mk, Zpz_sc02349.1.g00020.1.sm.mk, Zpz_sc02349.1.g00040.1.sm.mkhc, Zpz_sc02349.1.g00080.1.sm.mkhc, Zpz_sc02349.1.g00090.1.sm.mk, Zpz_sc02349.1.g00140.1.sm.mk, Zpz_sc02350.1.g00020.1.am.mkhc, Zpz_sc02351.1.g00020.1.am.mk, Zpz_sc02352.1.g00080.1.sm.mkhc, Zpz_sc02354.1.g00010.1.am.mk,
Zpz_sc02356.1.g00010.1.sm.mk, Zpz_sc02356.1.g00020.1.am.mk, Zpz_sc02356.1.g00070.1.am.mk, Zpz_sc02356.1.g00080.1.sm.mk, Zpz_sc02357.1.g00030.1.sm.mk, Zpz_sc02358.1.g00040.1.am.mk, Zpz_sc02358.1.g00060.1.sm.mk, Zpz_sc02359.1.g00020.1.sm.mkhc, Zpz_sc02359.1.g00030.1.sm.mk, Zpz_sc02359.1.g00090.1.am.mk, Zpz_sc02359.1.g00100.1.sm.mkhc, Zpz_sc02360.1.g00040.1.am.mk, Zpz_sc02361.1.g00050.1.sm.mk, Zpz_sc02361.1.g00060.1.am.mkhc, Zpz_sc02361.1.g00080.1.sm.mk, Zpz_sc02361.1.g00090.1.sm.mkhc, Zpz_sc02362.1.g00020.1.sm.mk, Zpz_sc02362.1.g00070.1.am.mk, Zpz_sc02362.1.g00140.1.sm.mk, Zpz_sc02362.1.g00170.1.am.mk, Zpz_sc02363.1.g00070.1.am.mk, Zpz_sc02364.1.g00010.1.sm.mkhc, Zpz_sc02364.1.g00020.1.sm.mk, Zpz_sc02364.1.g00080.1.am.mk, Zpz_sc02365.1.g00020.1.am.mk,
Zpz_sc02365.1.g00030.1.sm.mk, Zpz_sc02366.1.g00070.1.sm.mk, Zpz_sc02366.1.g00110.1.sm.mkhc, Zpz_sc02367.1.g00050.1.am.mk, Zpz_sc02367.1.g00070.1.am.mk, Zpz_sc02367.1.g00090.1.am.mk, Zpz_sc02368.1.g00130.1.am.mk, Zpz_sc02369.1.g00050.1.am.mkhc, Zpz_sc02370.1.g00050.1.sm.mkhc, Zpz_sc02370.1.g00130.1.am.mk, Zpz_sc02372.1.g00020.1.am.mk, Zpz_sc02372.1.g00030.1.sm.mk, Zpz_sc02372.1.g00050.1.am.mk, Zpz_sc02372.1.g00080.1.sm.mk, Zpz_sc02373.1.g00030.1.sm.mkhc, Zpz_sc02373.1.g00050.1.sm.mkhc, Zpz_sc02373.1.g00090.1.sm.mk, Zpz_sc02373.1.g00100.1.sm.mkhc, Zpz_sc02374.1.g00030.1.sm.mk, Zpz_sc02375.1.g00040.1.sm.mkhc, Zpz_sc02375.1.g00080.1.sm.mkhc, Zpz_sc02377.1.g00050.1.am.mk, Zpz_sc02377.1.g00080.1.am.mk, Zpz_sc02378.1.g00030.1.am.mk, Zpz_sc02378.1.g00040.1.am.mk,
Zpz_sc02378.1.g00050.1.am.mk, Zpz_sc02378.1.g00060.1.sm.mkhc, Zpz_sc02378.1.g00080.1.am.mk, Zpz_sc02379.1.g00010.1.sm.mkhc, Zpz_sc02379.1.g00020.1.sm.mk, Zpz_sc02383.1.g00070.1.sm.mk, Zpz_sc02383.1.g00090.1.am.mk, Zpz_sc02384.1.g00020.1.am.mk, Zpz_sc02385.1.g00020.1.am.mk, Zpz_sc02386.1.g00010.1.sm.mkhc, Zpz_sc02386.1.g00020.1.sm.mkhc, Zpz_sc02386.1.g00030.1.sm.mk, Zpz_sc02386.1.g00040.1.sm.mkhc, Zpz_sc02388.1.g00090.1.sm.mk, Zpz_sc02389.1.g00010.1.am.mk, Zpz_sc02389.1.g00090.1.sm.mkhc, Zpz_sc02390.1.g00090.1.am.mk, Zpz_sc02391.1.g00010.1.sm.mkhc, Zpz_sc02391.1.g00070.1.am.mkhc, Zpz_sc02391.1.g00090.1.am.mk, Zpz_sc02391.1.g00100.1.sm.mkhc, Zpz_sc02391.1.g00110.1.sm.mk, Zpz_sc02392.1.g00010.1.sm.mk, Zpz_sc02392.1.g00020.1.sm.mk, Zpz_sc02392.1.g00060.1.am.mk,
Zpz_sc02392.1.g00070.1.am.mk, Zpz_sc02393.1.g00020.1.sm.mk, Zpz_sc02393.1.g00050.1.sm.mkhc, Zpz_sc02393.1.g00070.1.sm.mkhc, Zpz_sc02393.1.g00100.1.am.mkhc, Zpz_sc02393.1.g00120.1.am.mk, Zpz_sc02394.1.g00030.1.am.mkhc, Zpz_sc02395.1.g00030.1.am.mkhc, Zpz_sc02395.1.g00060.1.am.mk, Zpz_sc02395.1.g00140.1.am.mkhc, Zpz_sc02398.1.g00010.1.am.mk, Zpz_sc02398.1.g00030.1.sm.mk, Zpz_sc02399.1.g00030.1.am.mk, Zpz_sc02399.1.g00050.1.sm.mk, Zpz_sc02399.1.g00100.1.sm.mk, Zpz_sc02400.1.g00080.1.sm.mk, Zpz_sc02400.1.g00090.1.sm.mk, Zpz_sc02400.1.g00100.1.sm.mk, Zpz_sc02400.1.g00140.1.am.mk, Zpz_sc02401.1.g00040.1.sm.mk, Zpz_sc02401.1.g00050.1.sm.mk, Zpz_sc02402.1.g00030.1.sm.mkhc, Zpz_sc02403.1.g00030.1.am.mk, Zpz_sc02404.1.g00020.1.am.mk, Zpz_sc02404.1.g00030.1.sm.mk,
Zpz_sc02404.1.g00040.1.am.mk, Zpz_sc02404.1.g00050.1.am.mk, Zpz_sc02405.1.g00010.1.am.mk, Zpz_sc02405.1.g00030.1.am.mk, Zpz_sc02405.1.g00050.1.sm.mkhc, Zpz_sc02405.1.g00060.1.am.mk, Zpz_sc02405.1.g00130.1.sm.mk, Zpz_sc02405.1.g00150.1.sm.mk, Zpz_sc02406.1.g00030.1.am.mk, Zpz_sc02409.1.g00020.1.sm.mk, Zpz_sc02409.1.g00040.1.sm.mk, Zpz_sc02409.1.g00060.1.am.mk, Zpz_sc02409.1.g00140.1.am.mk, Zpz_sc02410.1.g00080.1.sm.mkhc, Zpz_sc02410.1.g00110.1.sm.mk, Zpz_sc02412.1.g00010.1.am.mk, Zpz_sc02412.1.g00020.1.am.mk, Zpz_sc02414.1.g00150.1.sm.mkhc, Zpz_sc02416.1.g00020.1.sm.mkhc, Zpz_sc02416.1.g00070.1.am.mkhc, Zpz_sc02416.1.g00120.1.am.mk, Zpz_sc02416.1.g00130.1.sm.mk, Zpz_sc02416.1.g00160.1.sm.mkhc, Zpz_sc02417.1.g00050.1.sm.mk, Zpz_sc02417.1.g00070.1.sm.mkhc,
Zpz_sc02419.1.g00080.1.am.mkhc, Zpz_sc02420.1.g00070.1.sm.mk, Zpz_sc02421.1.g00040.1.sm.mk, Zpz_sc02421.1.g00060.1.sm.mk, Zpz_sc02421.1.g00070.1.am.mk, Zpz_sc02421.1.g00100.1.am.mk, Zpz_sc02421.1.g00110.1.am.mk, Zpz_sc02423.1.g00010.1.sm.mk, Zpz_sc02426.1.g00010.1.es.mkhc, Zpz_sc02426.1.g00070.1.am.mk, Zpz_sc02427.1.g00080.1.sm.mkhc, Zpz_sc02428.1.g00030.1.am.mk, Zpz_sc02428.1.g00040.1.am.mk, Zpz_sc02429.1.g00010.1.sm.mkhc, Zpz_sc02430.1.g00020.1.sm.mkhc, Zpz_sc02430.1.g00050.1.sm.mk, Zpz_sc02430.1.g00090.1.am.mk, Zpz_sc02431.1.g00030.1.am.mk, Zpz_sc02431.1.g00040.1.am.mk, Zpz_sc02431.1.g00110.1.am.mk, Zpz_sc02431.1.g00120.1.sm.mkhc, Zpz_sc02434.1.g00010.1.am.mk, Zpz_sc02434.1.g00020.1.sm.mk, Zpz_sc02434.1.g00030.1.am.mk, Zpz_sc02435.1.g00030.1.am.mkhc,
Zpz_sc02438.1.g00020.1.sm.mk, Zpz_sc02438.1.g00070.1.am.mkhc, Zpz_sc02438.1.g00080.1.am.mk, Zpz_sc02440.1.g00010.1.sm.mk, Zpz_sc02440.1.g00020.1.am.mk, Zpz_sc02440.1.g00040.1.am.mk, Zpz_sc02440.1.g00060.1.am.mkhc, Zpz_sc02440.1.g00120.1.sm.mkhc, Zpz_sc02440.1.g00130.1.sm.mkhc, Zpz_sc02441.1.g00030.1.am.mk, Zpz_sc02441.1.g00040.1.am.mk, Zpz_sc02442.1.g00020.1.sm.mk, Zpz_sc02442.1.g00110.1.sm.mkhc, Zpz_sc02442.1.g00150.1.am.mk, Zpz_sc02443.1.g00010.1.am.mk, Zpz_sc02444.1.g00010.1.am.mk, Zpz_sc02444.1.g00020.1.sm.mkhc, Zpz_sc02445.1.g00010.1.sm.mk, Zpz_sc02445.1.g00040.1.sm.mk, Zpz_sc02445.1.g00050.1.sm.mk, Zpz_sc02445.1.g00060.1.sm.mk, Zpz_sc02446.1.g00030.1.sm.mk, Zpz_sc02446.1.g00080.1.sm.mkhc, Zpz_sc02446.1.g00110.1.am.mk, Zpz_sc02446.1.g00140.1.am.mk,
Zpz_sc02447.1.g00010.1.am.mk, Zpz_sc02447.1.g00100.1.sm.mk, Zpz_sc02448.1.g00050.1.am.mk, Zpz_sc02448.1.g00060.1.am.mk, Zpz_sc02448.1.g00110.1.sm.mk, Zpz_sc02448.1.g00120.1.am.mk, Zpz_sc02448.1.g00130.1.sm.mkhc, Zpz_sc02451.1.g00040.1.sm.mkhc, Zpz_sc02451.1.g00060.1.am.mk, Zpz_sc02451.1.g00070.1.am.mk, Zpz_sc02451.1.g00090.1.sm.mkhc, Zpz_sc02452.1.g00020.1.sm.mkhc, Zpz_sc02452.1.g00040.1.sm.mkhc, Zpz_sc02452.1.g00100.1.am.mk, Zpz_sc02452.1.g00110.1.am.mk, Zpz_sc02453.1.g00060.1.sm.mk, Zpz_sc02454.1.g00010.1.am.mk, Zpz_sc02454.1.g00030.1.am.mk, Zpz_sc02454.1.g00050.1.am.mk, Zpz_sc02454.1.g00080.1.sm.mkhc, Zpz_sc02456.1.g00030.1.sm.mkhc, Zpz_sc02456.1.g00040.1.am.mkhc, Zpz_sc02456.1.g00140.1.am.mk, Zpz_sc02457.1.g00010.1.am.mk, Zpz_sc02457.1.g00020.1.am.mk
